Amino acid metabolism > degradation > lysine > piperideine-6-carboxylate dehydrogenase
Cucumis sativus L., MapMan bin assignment (PLAZA 5.0)

Identifier: 4.2.4.2
Parent bin: Amino acid metabolism > degradation > lysine

Genes assigned to this bin (1):
- CsaV3_7G034360
